# Photosynthesis > photorespiration > glycine decarboxylase complex > aminomethyltransferase component T-protein

Organism: Digitaria exilis
Source: MapMan bin assignment (PLAZA 5.0)

Genes assigned to this bin (2):
- Dexi7A01G0019300
- Dexi7B01G0020110

Identifier: 1.3.4.2
Parent bin: Photosynthesis > photorespiration > glycine decarboxylase complex
